Pyrimidine metabolism - Bifidobacterium scardovii
KEGG pathway bsca00240
Organism: Bifidobacterium scardovii (Prokaryotes > Bacteria > Actinomycetota > Bifidobacterium)
Derived from the reference map by orthology, which does not show that the pathway is active here.
Class: Metabolism > Nucleotide metabolism

De novo pyrimidine biosynthesis, glutamine (+ PRPP) => UMP (module M00051, complete in this genome):
1) L-Glutamine => Carbamoyl phosphate. 2 ATP + L-Glutamine + HCO3- + H2O <=> 2 ADP + Orthophosphate + L-Glutamate + Carbamoyl phosphate (R00575, EC 6.3.5.5). Catalysed by carbamoyl-phosphate synthase large subunit: BBSC_0817; carbamoyl-phosphate synthase small subunit: BBSC_0816.
2) Carbamoyl phosphate => N-Carbamoyl-L-aspartate. Carbamoyl phosphate + L-Aspartate <=> Orthophosphate + N-Carbamoyl-L-aspartate (R01397, EC 2.1.3.2). Catalysed by aspartate carbamoyltransferase catalytic subunit: BBSC_1268; aspartate carbamoyltransferase regulatory subunit: BBSC_1269.
3) N-Carbamoyl-L-aspartate <=> (S)-Dihydroorotate. (S)-Dihydroorotate + H2O <=> N-Carbamoyl-L-aspartate (R01993, EC 3.5.2.3). Catalysed by dihydroorotase: BBSC_1270.
4) (S)-Dihydroorotate <=> Orotate. (S)-Dihydroorotate + Quinone <=> Orotate + Hydroquinone (R01868, EC 1.3.5.2). Catalysed by dihydroorotate dehydrogenase: BBSC_2076. Alternatively: (S)-Dihydroorotate + NAD+ <=> Orotate + H+ + NADH (R01869, EC 1.3.1.14). Catalysed by dihydroorotate dehydrogenase electron transfer subunit: BBSC_1272; dihydroorotate dehydrogenase (NAD+) catalytic subunit: BBSC_1273, BBSC_2214.
5) Orotate + 5-Phospho-alpha-D-ribose 1-diphosphate <=> Orotidine 5'-phosphate. Orotidine 5'-phosphate + Diphosphate <=> Orotate + 5-Phospho-alpha-D-ribose 1-diphosphate (R01870, EC 2.4.2.10). Catalysed by orotate phosphoribosyltransferase: BBSC_1274.
6) Orotidine 5'-phosphate => UMP. Orotidine 5'-phosphate <=> UMP + CO2 (R00965, EC 4.1.1.23). Catalysed by orotidine-5'-phosphate decarboxylase: BBSC_0818, BBSC_1271.

Pyrimidine deoxyribonucleotide biosynthesis, UDP => dTTP (module M00938, partly present):
1) UDP => dUDP. dUDP + Thioredoxin disulfide + H2O <=> Thioredoxin + UDP (R02018, EC 1.17.4.1). Catalysed by ribonucleoside-diphosphate reductase alpha chain: BBSC_0204; ribonucleoside-diphosphate reductase beta chain: BBSC_0203, BBSC_0439.
2) dUDP <=> dUTP. Reaction R02331. No gene is listed for this step.
3) dUTP => dUMP. dUTP + H2O <=> dUMP + Diphosphate (R02100, EC 3.6.1.23). Catalysed by dUTP diphosphatase: BBSC_1664.
4) dUMP => dTMP. dUMP + 5,10-Methylenetetrahydrofolate <=> Dihydrofolate + dTMP (R02101, EC 2.1.1.45). Catalysed by thymidylate synthase: BBSC_0602.
5) dTMP => dTDP. ATP + dTMP <=> ADP + dTDP (R02094, EC 2.7.4.9). Catalysed by dTMP kinase: BBSC_2298.
6) dTDP <=> dTTP. Reaction R02093. No gene is listed for this step.

Pyrimidine ribonucleotide biosynthesis, UMP => UDP/UTP,CDP/CTP (module M00052, partly present):
1) UMP <=> UDP. ATP + UMP <=> ADP + UDP (R00158, EC 2.7.4.22). Catalysed by uridylate kinase: BBSC_1473.
2) UDP <=> UTP. Reaction R00156. No gene is listed for this step.
3) UTP => CTP. ATP + UTP + Ammonia <=> ADP + Orthophosphate + CTP (R00571, EC 6.3.4.2). Catalysed by CTP synthase: BBSC_1200. Alternatively: ATP + UTP + L-Glutamine + H2O <=> ADP + Orthophosphate + CTP + L-Glutamate (R00573, EC 6.3.4.2). Catalysed by CTP synthase: BBSC_1200.
4) CTP <=> CDP. Reaction R00570. No gene is listed for this step.

Further reactions:
  Uracil => UMP. UMP + Diphosphate <=> Uracil + 5-Phospho-alpha-D-ribose 1-diphosphate (R00966, EC 2.4.2.9). Catalysed by uracil phosphoribosyltransferase: BBSC_2371.
  dUMP => dUDP. ATP + dUMP <=> ADP + dUDP (R02098, EC 2.7.4.9). Catalysed by dTMP kinase: BBSC_2298.
  dTTP => dTMP. dTTP + H2O <=> dTMP + Diphosphate (R11323, EC 3.6.1.-). Catalysed by nucleoside triphosphate pyrophosphatase: BBSC_0347.
  UTP => UMP. UTP + H2O <=> UMP + Diphosphate (R00662, EC 3.6.1.-). Catalysed by nucleoside triphosphate pyrophosphatase: BBSC_0347.
  UTP => dUTP. UTP + Formate <=> dUTP + CO2 + H2O (R11635, EC 1.1.98.6). Catalysed by ribonucleoside-triphosphate reductase (formate): BBSC_2023.
  CTP => CMP. CTP + H2O <=> CMP + Diphosphate (R00515, EC 3.6.1.-). Catalysed by nucleoside triphosphate pyrophosphatase: BBSC_0347.
  CDP => dCDP. dCDP + Thioredoxin disulfide + H2O <=> Thioredoxin + CDP (R02024, EC 1.17.4.1). Catalysed by ribonucleoside-diphosphate reductase alpha chain: BBSC_0204; ribonucleoside-diphosphate reductase beta chain: BBSC_0203, BBSC_0439.
  dCTP => dUTP. dCTP + H2O <=> dUTP + Ammonia (R02325, EC 3.5.4.13). Catalysed by dCTP deaminase: BBSC_2528.
  CTP => dCTP. CTP + Formate <=> dCTP + CO2 + H2O (R11636, EC 1.1.98.6). Catalysed by ribonucleoside-triphosphate reductase (formate): BBSC_2023.

Modules complete in this genome:
  De novo pyrimidine biosynthesis, glutamine (+ PRPP) => UMP (M00051)
